Acetyl-CoA biosynthesis in Aminivibrio pyruvatiphilus

Class: Metabolic intermediate biosynthesis. Proteins placed by automatic annotation (unreviewed entries).

Sub-pathway: acetyl-CoA from acetate
Step 1 of 2: acetate kinase (EC 2.7.2.1). Genes: ackA (C8D99_10433, A0A4R8MD79)
  acetate + ATP = acetyl phosphate + ADP [RHEA:11352]
